EMBL GEMs Devriesea agamarum IMP2: Membrane Metabolism
Organism: Devriesea agamarum IMP2
9 reactions.
The model file names no subsystems; reactions are grouped by the subsystem or pathway that their identifiers have in BiGG, VMH, KEGG or MetaCyc, so a group may be only a fragment of its pathway.

1. FASm220
   3 H+ + (S)-Methylmalonyl-CoA + 2 NADPH + Arachidic acid => CO2 + CoA + H2O + 2 NADP+ + Methyl behenic acid  (cytosol)

2. FASm240
   3 H+ + (S)-Methylmalonyl-CoA + 2 NADPH + Methyl behenic acid => CO2 + CoA + H2O + 2 NADP+ + Dimethyl lignoceric acid  (cytosol)

3. FASm260
   3 H+ + (S)-Methylmalonyl-CoA + 2 NADPH + Dimethyl lignoceric acid => CO2 + CoA + H2O + 2 NADP+ + Tri-methyl hexacosanoate  (cytosol)

4. FASm280
   3 H+ + (S)-Methylmalonyl-CoA + 2 NADPH + Tri-methyl hexacosanoate => CO2 + CoA + H2O + 2 NADP+ + Tetra-methyl octacosanoate  (cytosol)

5. PDIMAS
   2 H+ + 2 Tetra-methyl octacosanoate + Phthiocerol A => 2 H2O + Phthiocerol dimycocerosate A (Mtb)  (cytosol)

6. PREPTHS
   14 H+ + 2 Malonyl-CoA + 2 (S)-Methylmalonyl-CoA + 10 NADPH + Eicosanoyl-ACP (n-C20:0) => 2 CO2 + 4 CoA + 5 H2O + 10 NADP+ + Phthiocerol precursor bound ACP  (cytosol)

7. PREPHACPH
   H2O + Phthiocerol precursor bound ACP => Acyl carrier protein + H+ + Phthiocerol precursor  (cytosol)

8. PHTHDLS
   H+ + Phthiocerol precursor => CO2 + Phthiodolone  (cytosol)

9. PHTHS
   S-Adenosyl-L-methionine + NADPH + Phthiodolone => S-Adenosyl-L-homocysteine + NADP+ + Phthiocerol A  (cytosol)